Organism: Nocardia tenerifensis. Proteins placed by automatic annotation (unreviewed entries).

Other members. Genes: DFR70_104251 (A0A318K2V9)

Pathway: L-phenylalanine degradation (amino-acid degradation) in Nocardia tenerifensis.
